Organism: Eucalyptus grandis
Source: EgrandisCyc enzyme list, placed on PMN pathways by enzyme name (computationally predicted pathway/genome database)

Reaction steps:
1. L-homoserine + ATP => H+ + O-phospho-L-homoserine + ADP (EC 2.7.1.39)
   no enzyme is linked to this step in the database
2. O-phospho-L-homoserine + H2O => phosphate + L-threonine (EC 4.2.3.1)
   enzyme: threonine synthase, encoded by Eucgr.L00040, Eucgr.C00846

Genes (2): Eucgr.L00040, Eucgr.C00846

This is the pathway L-threonine biosynthesis

Identifier: HOMOSER-THRESYN-PWY
Pathway class: L-threonine Biosynthesis
Part of: superpathway of L-threonine biosynthesis; superpathway of L-isoleucine biosynthesis I; superpathway of L-lysine, L-threonine and L-methionine biosynthesis II
Linked pathways: L-threonine -> L-isoleucine biosynthesis I (from threonine); L-homoserine -> L-homoserine biosynthesis
Evidence in the reference record: experimental

Summary (from the reference record of this pathway):
General Background: The amino-acid L-aspartate is central to the synthesis of several other amino-acids (see superpathway of lysine, threonine and methionine biosynthesis II), amongst those is L-threonine. Although the pathway presented here starts from L-homoserine, the branch point in aspartate metabolism leading to threonine is O-phospho-L-homoserine. The conversion of L-homoserine into L-threonine involves two enzymes: homoserine kinase and threonine synthase. Both of these steps are catalyzed in the chloroplast.
